Organism: Salipiger pallidus. Proteins placed by automatic annotation (unreviewed entries).

Member: enoyl-[acyl-carrier-protein] reductase (NADH) (EC 1.3.1.9). Genes: fabI-2 (GCM10011415_00090, A0A8J2ZG26), fabI (GCM10011415_23550, A0A8J2ZKQ4)
  a 2,3-saturated acyl-[ACP] + NAD(+) = a (2E)-enoyl-[ACP] + NADH + H(+) [RHEA:10240]
Member: beta-ketoacyl-[acyl-carrier-protein] synthase III (EC 2.3.1.180). Genes: fabH (GCM10011415_26820, A0A8J2ZKT5)
  malonyl-[ACP] + acetyl-CoA + H(+) = 3-oxobutanoyl-[ACP] + CO2 + CoA [RHEA:12080]
Member: 3-hydroxyacyl-[acyl-carrier-protein] dehydratase (EC 4.2.1.59). Genes: fabA (GCM10011415_23580, A0A8J3EHG7)
  a (3R)-hydroxyacyl-[ACP] = a (2E)-enoyl-[ACP] + H2O [RHEA:13097]
Member: 3-oxoacyl-[acyl-carrier-protein] reductase (EC 1.1.1.100). Genes: fabG (GCM10011415_24970, A0A8J2ZKE6)
  a (3R)-hydroxyacyl-[ACP] + NADP(+) = a 3-oxoacyl-[ACP] + NADPH + H(+) [RHEA:17397]
Member: beta-ketoacyl-[acyl-carrier-protein] synthase I (EC 2.3.1.41); beta-ketoacyl-[acyl-carrier-protein] synthase II (EC 2.3.1.179). Genes: fabF (GCM10011415_41720, A0A8J3EI19)
  a fatty acyl-[ACP] + malonyl-[ACP] + H(+) = a 3-oxoacyl-[ACP] + holo-[ACP] + CO2 [RHEA:22836]
  (9Z)-hexadecenoyl-[ACP] + malonyl-[ACP] + H(+) = 3-oxo-(11Z)-octadecenoyl-[ACP] + holo-[ACP] + CO2 [RHEA:55040]
Other members. Genes: acpP (GCM10011415_24960, A0A8J2ZKX6), GCM10011415_37460 (A0A8J2ZMN9), accB (GCM10011415_42150, A0A8J2ZPN7)

Pathway: fatty acid biosynthesis (lipid metabolism) in Salipiger pallidus.
